EMBL GEMs Pseudoalteromonas byunsanensis JCM 12483: Amino acids and related molecules
Organism: Pseudoalteromonas byunsanensis JCM 12483
6 reactions and 3 genes.
The model file names no subsystems; reactions are grouped by the subsystem or pathway that their identifiers have in BiGG, VMH, KEGG or MetaCyc, so a group may be only a fragment of its pathway.

1. Dihydroxy acid dehydratase  2 3 dihydroxy 3 methylpentanoate (DHAD3)
   (R)-2,3-Dihydroxy-3-methylpentanoate → H2O + R 2 Oxo 3 methylpentanoate  (cytosol)

2. Isoleucine dehydrogenase (ILEDHr), EC 1.4.1.20, 1.4.1.9
   H2O + L-Isoleucine + NAD+ ⇌ H+ + NADH + Ammonium + R 2 Oxo 3 methylpentanoate  (cytosol)
   Genes: WP_070991518.1

3. Gamma glutamyltransferase (GGTAe2), EC 3.4.19, 3.4.19.13
   Reduced glutathione + H2O ⇌ Cys-Gly + L-Glutamate  (extracellular space)
   Genes: WP_070990565.1

4. Ornithine carbamoyltransferase (OCBT_1), EC 2.1.3.3
   Carbamoyl phosphate + L Ornithine ⇌ L-Citrulline + H+ + Phosphate  (cytosol)
   Genes: WP_070991046.1

5. 5 deoxyribos 5 ylhomocysteinase (RHCYS), EC 4.4.1.21
   H2O + S-Ribosyl-L-homocysteine → L-Homocysteine + D-Ribose  (cytosol)

6. O succinylhomoserine lyase  methanethiol (SHSL3), EC 4.2.99.9
   O-Succinyl-L-homoserine + Methanethiol → H+ + L-Methionine + Succinate  (cytosol)

Genes: WP_070990565.1, WP_070991518.1, WP_070991046.1